MapMan bin: Cell cycle organisation > DNA replication > elongation > DNA polymerase delta complex > component POLD2
Species: Chenopodium quinoa
Database: MapMan bin assignment (PLAZA 5.0)
Identifier: 13.2.3.2.2
Parent bin: Cell cycle organisation > DNA replication > elongation > DNA polymerase delta complex

Genes assigned to this bin (2):
- AUR62012036
- LOC110689238 (DNA polymerase delta small subunit-like)
